RNA biosynthesis > RNA polymerase II-dependent transcription > transcription elongation > regulatory protein (MINIYO)
Coffea canephora, MapMan bin assignment (PLAZA 5.0)

Identifier: 15.3.5.5
Parent bin: RNA biosynthesis > RNA polymerase II-dependent transcription > transcription elongation

Genes assigned to this bin (1):
- Cc00_g02430
